Organism: Sequoiadendron giganteum
Source: MapMan bin assignment (PLAZA 5.0)

Genes assigned to this bin (1):
- SEGI_33189

MapMan bin: DNA damage response > DNA repair polymerase activities > DNA polymerase lambda (POLL)
Identifier: 14.2.4
Parent bin: DNA damage response > DNA repair polymerase activities
